EMBL GEMs Pseudomonas oryzae KCTC 32247: Citric Acid Cycle
Organism: Pseudomonas oryzae KCTC 32247
11 reactions and 16 genes.
The model file names no subsystems; reactions are grouped by the subsystem or pathway that their identifiers have in BiGG, VMH, KEGG or MetaCyc, so a group may be only a fragment of its pathway.

1. Oxoglutarate dehydrogenase (dihydrolipoamide S-succinyltransferase) (AKGDb), EC 2.3.1.61
   CoA + S Succinyldihydrolipoamide → Succinyl-CoA + Dihydrolipoamide  (cytosol)
   Genes: WP_090348630.1

2. Succinyl-CoA synthetase (ADP-forming) (SUCOAS), EC 6.2.1.5
   ATP + CoA + Succinate ⇌ ADP + Phosphate + Succinyl-CoA  (cytosol)
   Genes: WP_090348627.1 and WP_090348628.1

3. Fumarase (FUM), EC 4.2.1.2
   Fumarate + H2O ⇌ L-Malate  (cytosol)
   Genes: WP_090347198.1 or WP_090349240.1

4. Malate dehydrogenase (ubiquinone 8 as acceptor) (MDH2)
   L-Malate + Ubiquinone-8 → Oxaloacetate + Ubiquinol-8  (cytosol)
   Genes: WP_090349235.1

5. Citrate synthase (CS), EC 2.3.3.3
   Acetyl-CoA + H2O + Oxaloacetate → Citrate + CoA + H+  (cytosol)
   Genes: WP_090348636.1

6. Aconitase (ACONT), EC 4.2.1.3
   Citrate ⇌ Isocitrate  (cytosol)
   Genes: WP_090347422.1 or WP_090348586.1

7. Aconitase (half-reaction B, Isocitrate hydro-lyase) (ACONTb), EC 4.2.1.3
   Cis-Aconitate + H2O ⇌ Isocitrate  (cytosol)
   Genes: WP_090347422.1 or WP_090348586.1

8. Isocitrate dehydrogenase (NADP) (ICDHyr), EC 1.1.1.42
   Isocitrate + NADP+ ⇌ 2-Oxoglutarate + CO2 + NADPH  (cytosol)
   Genes: WP_090347527.1

9. 2-Oxogluterate dehydrogenase (AKGDH), EC 2.3.1.61
   2-Oxoglutarate + CoA + NAD+ → CO2 + NADH + Succinyl-CoA  (cytosol)
   Genes: WP_090348629.1 and WP_090348630.1 and WP_090348631.1

10. Aconitase (half-reaction A, Citrate hydro-lyase) (ACONTa), EC 4.2.1.3
   Citrate ⇌ Cis-Aconitate + H2O  (cytosol)
   Genes: WP_090347422.1 or WP_090348586.1

11. Succinate dehydrogenase (SUCD1), EC 1.3.5.1
   FADH2 + Fumarate → FAD + Succinate  (cytosol)
   Genes: WP_090348632.1 and WP_090348633.1 and WP_090348634.1 and WP_090348635.1